# Mismatch repair - Streptococcus nidrosiense
KEGG pathway snid03430
Organism: Streptococcus nidrosiense (Prokaryotes > Bacteria > Bacilli > Streptococcus)
Projected from a reference pathway through KEGG orthologs, so not all of it need apply to this organism.
Only part of this genome's gene assignments is listed here.
Class: Genetic Information Processing > Replication and repair

## Genes
* ligA (AAFQ93_07290): DNA ligase (NAD+) [K01972; EC 6.5.1.2]
* AAFQ93_05265: DNA polymerase III subunit alpha [K02337; EC 2.7.7.7]
* dnaN (AAFQ93_01905): DNA polymerase III subunit beta [K02338; EC 2.7.7.7]
* holA (AAFQ93_05660): DNA polymerase III subunit delta [K02340; EC 2.7.7.7]
* AAFQ93_07705: DNA polymerase III subunit delta' [K02341; EC 2.7.7.7]
* dnaX (AAFQ93_07780): DNA polymerase III subunit gamma/tau [K02343; EC 2.7.7.7]
* mutS (AAFQ93_03265): DNA mismatch repair protein MutS [K03555]
* mutL (AAFQ93_01305): DNA mismatch repair protein MutL [K03572]
* xseA (AAFQ93_07230): exodeoxyribonuclease VII large subunit [K03601; EC 3.1.11.6]
* pcrA (AAFQ93_06315): ATP-dependent DNA helicase UvrD/PcrA/SRS2 [K03657; EC 5.6.2.4]
* recJ (AAFQ93_03675): single-stranded-DNA-specific exonuclease [K07462; EC 3.1.-.-]
